Organism: Raphanus sativus. Proteins placed by automatic annotation (unreviewed entries).

Other members. Genes: LOC130494369 (A0A6J0JWT5), LOC108812448 (A0A6J0JZQ8), LOC108856752 (A0A6J0NN08)

Pathway: beta-alanine biosynthesis (amino-acid biosynthesis) in Raphanus sativus.
